CDP-diacylglycerol biosynthesis in Sphingobacterium gobiense

Class: Phospholipid metabolism. Proteins placed by automatic annotation (unreviewed entries).

Sub-pathway: CDP-diacylglycerol from sn-glycerol 3-phosphate
Step 3 of 3: phosphatidate cytidylyltransferase (EC 2.7.7.41). Genes: C5749_09600 (A0A2S9JKT5)
  a 1,2-diacyl-sn-glycero-3-phosphate + CTP + H(+) = a CDP-1,2-diacyl-sn-glycerol + diphosphate [RHEA:16229]
